Glycerophospholipid metabolism in Pluralibacter gergoviae

Class: Membrane lipid metabolism. Proteins placed by automatic annotation (unreviewed entries).

Member: glycerol-3-phosphate dehydrogenase [NAD(P)(+)] (EC 1.1.1.94); glycerol-3-phosphate dehydrogenase (NAD(+)) (EC 1.1.1.8). Genes: gpsA (ABW06_15035, A0A0J5KZ58)
  sn-glycerol 3-phosphate + NAD(+) = dihydroxyacetone phosphate + NADH + H(+) [RHEA:11092]
  sn-glycerol 3-phosphate + NADP(+) = dihydroxyacetone phosphate + NADPH + H(+) [RHEA:11096]
